Tetrahydrofolate interconversion in Tepidibacter formicigenes DSM 15518

Class: One-carbon metabolism. Proteins placed by automatic annotation (unreviewed entries).

Member: glycine hydroxymethyltransferase (EC 2.1.2.1). Genes: glyA (SAMN02744037_01056, A0A1M6MUV5)
  (6R)-5,10-methylene-5,6,7,8-tetrahydrofolate + glycine + H2O = (6S)-5,6,7,8-tetrahydrofolate + L-serine [RHEA:15481]
Member: methylenetetrahydrofolate reductase (NADH) (EC 1.5.1.54); methylenetetrahydrofolate reductase [NAD(P)H] (EC 1.5.1.20). Genes: SAMN02744037_00469 (A0A1M6KT59)
  (6S)-5-methyl-5,6,7,8-tetrahydrofolate + NAD(+) = (6R)-5,10-methylene-5,6,7,8-tetrahydrofolate + NADH + H(+) [RHEA:19821]
Member: formate--tetrahydrofolate ligase (EC 6.3.4.3). Genes: fhs (SAMN02744037_00465, A0A1M6KSV5)
  (6S)-5,6,7,8-tetrahydrofolate + formate + ATP = (6R)-10-formyltetrahydrofolate + ADP + phosphate [RHEA:20221]
Member: methenyltetrahydrofolate cyclohydrolase (EC 3.5.4.9); methylenetetrahydrofolate dehydrogenase (NADP(+)) (EC 1.5.1.5). Genes: folD (SAMN02744037_00467, A0A1M6KT66)
  (6R)-5,10-methenyltetrahydrofolate + H2O = (6R)-10-formyltetrahydrofolate + H(+) [RHEA:23700]
  (6R)-5,10-methylene-5,6,7,8-tetrahydrofolate + NADP(+) = (6R)-5,10-methenyltetrahydrofolate + NADPH [RHEA:22812]
